Aliivibrio_sp__A26_bc70__testmultiplegenomes_RAST_fbamodel_SEED_model (TheMEMOLab/SalmonMicrobialGenomeAtlas_SMGA): Alanine, aspartate and glutamate metabolism
Organism: Aliivibrio sp.
20 reactions and 28 genes.
The model file names no subsystems; reactions are grouped by the subsystem or pathway that their identifiers have in BiGG, VMH, KEGG or MetaCyc, so a group may be only a fragment of its pathway.

1. L-Alanine:glyoxylate aminotransferase (rxn00272_c0), EC 2.6.1.44
   L-Alanine + Glyoxalate <=> Pyruvate + Glycine  (cytosol_0)
   Genes: Aliivibrio_sp._A26_bc70__testmultiplegenomes.RAST.CDS.464

2. L-Alanine:2-oxoglutarate aminotransferase (rxn00191_c0), EC 2.6.1.2
   2-Oxoglutarate + L-Alanine <=> Pyruvate + L-Glutamate  (cytosol_0)
   Genes: Aliivibrio_sp._A26_bc70__testmultiplegenomes.RAST.CDS.1021

3. L-Alanine:NAD+ oxidoreductase (deaminating) (rxn00278_c0), EC 1.4.1.1
   H2O + NAD + L-Alanine <=> NADH + NH3 + Pyruvate + H+  (cytosol_0)
   Genes: Aliivibrio_sp._A26_bc70__testmultiplegenomes.RAST.CDS.1953

4. L glutamine D fructose 6 phosphate isomerase deaminating (rxn00555_c0), EC 2.6.1.16
   L-Glutamine + D-fructose-6-phosphate <=> L-Glutamate + D-Glucosamine phosphate  (cytosol_0)
   Genes: Aliivibrio_sp._A26_bc70__testmultiplegenomes.RAST.CDS.318

5. L-Glutamate:NAD+ oxidoreductase (deaminating) (rxn00182_c0), EC 1.4.1.2, 1.4.1.3, 1.4.1.4
   H2O + NAD + L-Glutamate <=> NADH + NH3 + 2-Oxoglutarate + H+  (cytosol_0)
   Genes: Aliivibrio_sp._A26_bc70__testmultiplegenomes.RAST.CDS.1522

6. L-Glutamate:NADP+ oxidoreductase (deaminating) (rxn00184_c0), EC 1.4.1.3, 1.4.1.4
   H2O + NADP + L-Glutamate <=> NADPH + NH3 + 2-Oxoglutarate + H+  (cytosol_0)
   Genes: (Aliivibrio_sp._A26_bc70__testmultiplegenomes.RAST.CDS.1691 or Aliivibrio_sp._A26_bc70__testmultiplegenomes.RAST.CDS.591 or Aliivibrio_sp._A26_bc70__testmultiplegenomes.RAST.CDS.1213) or Aliivibrio_sp._A26_bc70__testmultiplegenomes.RAST.CDS.590

7. L-Aspartate:2-oxoglutarate aminotransferase (rxn00260_c0), EC 2.6.1.1
   2-Oxoglutarate + L-Aspartate <=> L-Glutamate + Oxaloacetate  (cytosol_0)
   Genes: Aliivibrio_sp._A26_bc70__testmultiplegenomes.RAST.CDS.3912 or (Aliivibrio_sp._A26_bc70__testmultiplegenomes.RAST.CDS.3076 or Aliivibrio_sp._A26_bc70__testmultiplegenomes.RAST.CDS.1294)

8. L-Glutamate:ammonia ligase (ADP-forming) (rxn00187_c0), EC 6.3.1.2
   ATP + NH3 + L-Glutamate => ADP + Phosphate + L-Glutamine + H+  (cytosol_0)
   Genes: Aliivibrio_sp._A26_bc70__testmultiplegenomes.RAST.CDS.20

9. L-aspartate:L-glutamine amido-ligase (AMP-forming) (rxn00416_c0), EC 6.3.5.4
   H2O + ATP + L-Aspartate + L-Glutamine => PPi + AMP + L-Glutamate + 2 H+ + L-Asparagine  (cytosol_0)
   Genes: Aliivibrio_sp._A26_bc70__testmultiplegenomes.RAST.CDS.2060

10. L glutamate 1 carboxy lyase 4 aminobutanoate forming (rxn00194_c0), EC 4.1.1.15
   L-Glutamate + H+ => CO2 + GABA  (cytosol_0)
   Genes: Aliivibrio_sp._A26_bc70__testmultiplegenomes.RAST.CDS.1784 or Aliivibrio_sp._A26_bc70__testmultiplegenomes.RAST.CDS.1964

11. L-Glutamate:NADP+ oxidoreductase (transaminating) (rxn00085_c0), EC 1.4.1.13
   NADP + 2 L-Glutamate <=> NADPH + 2-Oxoglutarate + L-Glutamine + H+  (cytosol_0)
   Genes: Aliivibrio_sp._A26_bc70__testmultiplegenomes.RAST.CDS.590 and (Aliivibrio_sp._A26_bc70__testmultiplegenomes.RAST.CDS.1213 or Aliivibrio_sp._A26_bc70__testmultiplegenomes.RAST.CDS.591 or Aliivibrio_sp._A26_bc70__testmultiplegenomes.RAST.CDS.1691)

12. L-Glutamine amidohydrolase (rxn00189_c0), EC 3.5.1.2, 3.5.1.38, 6.3.5.4
   H2O + L-Glutamine => NH3 + L-Glutamate  (cytosol_0)
   Genes: Aliivibrio_sp._A26_bc70__testmultiplegenomes.RAST.CDS.552 or Aliivibrio_sp._A26_bc70__testmultiplegenomes.RAST.CDS.2413 or Aliivibrio_sp._A26_bc70__testmultiplegenomes.RAST.CDS.2414

13. S 1 pyrroline 5 carboxylate NADP plus oxidoreductase (rxn00504_c0), EC 1.5.1.12
   2 H2O + NADP + 1-Pyrroline-5-carboxylate <=> NADPH + L-Glutamate + H+  (cytosol_0)
   Genes: Aliivibrio_sp._A26_bc70__testmultiplegenomes.RAST.CDS.3860

14. L-Asparagine amidohydrolase (rxn00342_c0), EC 3.5.1.1, 3.5.1.38
   H2O + L-Asparagine => NH3 + L-Aspartate  (cytosol_0)
   Genes: Aliivibrio_sp._A26_bc70__testmultiplegenomes.RAST.CDS.1055

15. L-Aspartic acid:oxygen oxidoreductase (deaminating) (rxn00262_c0), EC 1.4.3.16, 1.4.3.2
   H2O + O2 + L-Aspartate => NH3 + H2O2 + Oxaloacetate  (cytosol_0)
   Genes: Aliivibrio_sp._A26_bc70__testmultiplegenomes.RAST.CDS.620

16. aspartate racemase (rxn00348_c0), EC 5.1.1.13
   L-Aspartate <=> D-Aspartate  (cytosol_0)
   Genes: Aliivibrio_sp._A26_bc70__testmultiplegenomes.RAST.CDS.1207

17. L-Citrulline:L-aspartate ligase (AMP-forming) (rxn01434_c0), EC 6.3.4.5
   ATP + L-Aspartate + Citrulline => PPi + AMP + 2 H+ + L-Argininosuccinate  (cytosol_0)
   Genes: Aliivibrio_sp._A26_bc70__testmultiplegenomes.RAST.CDS.384

18. 2 Nomega L argininosuccinate arginine lyase fumarate forming (rxn00802_c0), EC 4.3.2.1
   L-Argininosuccinate <=> L-Arginine + Fumarate  (cytosol_0)
   Genes: Aliivibrio_sp._A26_bc70__testmultiplegenomes.RAST.CDS.385 or Aliivibrio_sp._A26_bc70__testmultiplegenomes.RAST.CDS.2295

19. L-Aspartate ammonia-lyase (rxn00347_c0), EC 3.5.1.38, 4.3.1.1
   L-Aspartate <=> NH3 + Fumarate  (cytosol_0)
   Genes: Aliivibrio_sp._A26_bc70__testmultiplegenomes.RAST.CDS.333

20. Carbon dioxide ammonia ligase ADP forming carbamate phosphorylating (rxn00113_c0), EC 6.3.4.16, 6.3.4.16-
   H2O + 2 ATP + CO2 + NH3 => 2 ADP + Phosphate + 3 H+ + Carbamoylphosphate  (cytosol_0)
   Genes: Aliivibrio_sp._A26_bc70__testmultiplegenomes.RAST.CDS.637

Genes: Aliivibrio_sp._A26_bc70__testmultiplegenomes.RAST.CDS.620, Aliivibrio_sp._A26_bc70__testmultiplegenomes.RAST.CDS.2060, Aliivibrio_sp._A26_bc70__testmultiplegenomes.RAST.CDS.1021, Aliivibrio_sp._A26_bc70__testmultiplegenomes.RAST.CDS.385, Aliivibrio_sp._A26_bc70__testmultiplegenomes.RAST.CDS.2295, Aliivibrio_sp._A26_bc70__testmultiplegenomes.RAST.CDS.464, Aliivibrio_sp._A26_bc70__testmultiplegenomes.RAST.CDS.318, Aliivibrio_sp._A26_bc70__testmultiplegenomes.RAST.CDS.1522, Aliivibrio_sp._A26_bc70__testmultiplegenomes.RAST.CDS.1207, Aliivibrio_sp._A26_bc70__testmultiplegenomes.RAST.CDS.20, Aliivibrio_sp._A26_bc70__testmultiplegenomes.RAST.CDS.637, Aliivibrio_sp._A26_bc70__testmultiplegenomes.RAST.CDS.552, Aliivibrio_sp._A26_bc70__testmultiplegenomes.RAST.CDS.2413, Aliivibrio_sp._A26_bc70__testmultiplegenomes.RAST.CDS.2414, Aliivibrio_sp._A26_bc70__testmultiplegenomes.RAST.CDS.1691, Aliivibrio_sp._A26_bc70__testmultiplegenomes.RAST.CDS.591, Aliivibrio_sp._A26_bc70__testmultiplegenomes.RAST.CDS.1213, Aliivibrio_sp._A26_bc70__testmultiplegenomes.RAST.CDS.590, Aliivibrio_sp._A26_bc70__testmultiplegenomes.RAST.CDS.1953, Aliivibrio_sp._A26_bc70__testmultiplegenomes.RAST.CDS.3912, Aliivibrio_sp._A26_bc70__testmultiplegenomes.RAST.CDS.3076, Aliivibrio_sp._A26_bc70__testmultiplegenomes.RAST.CDS.1294, Aliivibrio_sp._A26_bc70__testmultiplegenomes.RAST.CDS.1784, Aliivibrio_sp._A26_bc70__testmultiplegenomes.RAST.CDS.1964, Aliivibrio_sp._A26_bc70__testmultiplegenomes.RAST.CDS.384, Aliivibrio_sp._A26_bc70__testmultiplegenomes.RAST.CDS.1055, Aliivibrio_sp._A26_bc70__testmultiplegenomes.RAST.CDS.333, Aliivibrio_sp._A26_bc70__testmultiplegenomes.RAST.CDS.3860